L-histidine biosynthesis in Smittium angustum

Class: Amino-acid biosynthesis. Proteins placed by automatic annotation (unreviewed entries).

Sub-pathway: L-histidine from 5-phospho-alpha-D-ribose 1-diphosphate
Step 1 of 9: ATP phosphoribosyltransferase (EC 2.4.2.17). Genes: BB558_002230 (A0A2U1J9M0)
  1-(5-phospho-beta-D-ribosyl)-ATP + diphosphate = 5-phospho-alpha-D-ribose 1-diphosphate + ATP [RHEA:18473]
Step 3 of 9: phosphoribosyl-AMP cyclohydrolase (EC 3.5.4.19); phosphoribosyl-ATP diphosphatase (EC 3.6.1.31); histidinol dehydrogenase (EC 1.1.1.23). Genes: BB558_000023 (A0A2U1JFB9)
  1-(5-phospho-beta-D-ribosyl)-5'-AMP + H2O = 1-(5-phospho-beta-D-ribosyl)-5-[(5-phospho-beta-D-ribosylamino)methylideneamino]imidazole-4-carboxamide [RHEA:20049]
  1-(5-phospho-beta-D-ribosyl)-ATP + H2O = 1-(5-phospho-beta-D-ribosyl)-5'-AMP + diphosphate + H(+) [RHEA:22828]
  L-histidinol + 2 NAD(+) + H2O = L-histidine + 2 NADH + 3 H(+) [RHEA:20641]
Step 4 of 9: 1-(5-phosphoribosyl)-5-[(5-phosphoribosylamino)methylideneamino]imidazole-4-carboxamide isomerase (EC 5.3.1.16). Genes: BB558_002444 (A0A2U1J8R3)
  1-(5-phospho-beta-D-ribosyl)-5-[(5-phospho-beta-D-ribosylamino)methylideneamino]imidazole-4-carboxamide = 5-[(5-phospho-1-deoxy-D-ribulos-1-ylimino)methylamino]-1-(5-phospho-beta-D-ribosyl)imidazole-4-carboxamide [RHEA:15469]
Step 5 of 9: imidazole glycerol-phosphate synthase (EC 4.3.2.10); glutaminase (EC 3.5.1.2). Genes: BB558_006859 (A0A2U1IWK2), BB558_001652 (A0A2U1JAX0)
  5-[(5-phospho-1-deoxy-D-ribulos-1-ylimino)methylamino]-1-(5-phospho-beta-D-ribosyl)imidazole-4-carboxamide + L-glutamine = D-erythro-1-(imidazol-4-yl)glycerol 3-phosphate + 5-amino-1-(5-phospho-beta-D-ribosyl)imidazole-4-carboxamide + L-glutamate + H(+) [RHEA:24793]
  L-glutamine + H2O = L-glutamate + NH4(+) [RHEA:15889]
Step 6 of 9: imidazoleglycerol-phosphate dehydratase (EC 4.2.1.19). Genes: BB558_001587 (A0A2U1JB94)
  D-erythro-1-(imidazol-4-yl)glycerol 3-phosphate = 3-(imidazol-4-yl)-2-oxopropyl phosphate + H2O [RHEA:11040]
Step 8 of 9: histidinol-phosphatase (EC 3.1.3.15). Genes: BB558_003610 (A0A2U1J5V4)
  L-histidinol phosphate + H2O = L-histidinol + phosphate [RHEA:14465]
